Organism: Poseidonocella pacifica. Proteins placed by automatic annotation (unreviewed entries).

Sub-pathway: malonyl-CoA from acetyl-CoA
Step 1 of 1: biotin carboxylase (EC 6.3.4.14). Genes: SAMN05421688_0596 (A0A1I0VFF1), SAMN05421688_2893 (A0A1I0YCY8)
  N(6)-biotinyl-L-lysyl-[protein] + hydrogencarbonate + ATP = N(6)-carboxybiotinyl-L-lysyl-[protein] + ADP + phosphate + H(+) [RHEA:13501]
Step 1 of 1: acetyl-CoA carboxytransferase (EC 2.1.3.15). Genes: accA (SAMN05421688_2189, A0A1I0XGJ2), accD (SAMN05421688_2552, A0A1I0XX43)
  N(6)-carboxybiotinyl-L-lysyl-[protein] + acetyl-CoA = N(6)-biotinyl-L-lysyl-[protein] + malonyl-CoA [RHEA:54728]

Pathway: malonyl-CoA biosynthesis (lipid metabolism) in Poseidonocella pacifica.
